MapMan bin: RNA processing > mRNA silencing > miRNA pathway > miRNA nuclease (SDN1)
Species: Chenopodium quinoa
Database: MapMan bin assignment (PLAZA 5.0)
Identifier: 16.9.2.6
Parent bin: RNA processing > mRNA silencing > miRNA pathway

Genes assigned to this bin (2):
- AUR62038246
- AUR62003930
